EMBL GEMs Desulfurispora thermophila DSM 16022: Glycolysis / Gluconeogenesis
Organism: Desulfurispora thermophila DSM 16022
15 reactions and 22 genes.
The model file names no subsystems; reactions are grouped by the subsystem or pathway that their identifiers have in BiGG, VMH, KEGG or MetaCyc, so a group may be only a fragment of its pathway.

1. Enolase, EC 4.2.1.11
   D-Glycerate 2-phosphate <-> H2O + Phosphoenolpyruvate  (cytosol)
   Genes: WP_018085498.1

2. Pyruvate kinase, EC 2.7.1.40
   ADP + H+ + Phosphoenolpyruvate -> ATP + Pyruvate  (cytosol)
   Genes: WP_018086996.1

3. Glycine-cleavage complex, EC 1.8.1.4
   Nicotinamide adenine dinucleotide + Dihydrolipolprotein -> H+ + Nicotinamide adenine dinucleotide - reduced + Lipoylprotein  (cytosol)
   Genes: WP_018086237.1

4. Hexokinase (D-glucose:ATP), EC 2.7.1.2
   ATP + D-Glucose -> ADP + D-Glucose 6-phosphate + H+  (cytosol)
   Genes: WP_018084883.1

5. Phosphoglycerate mutase, EC 5.4.2.12
   D-Glycerate 2-phosphate <-> 3-Phospho-D-glycerate  (cytosol)
   Genes: WP_018084783.1 or WP_018085497.1 or WP_018086427.1 or WP_018086701.1

6. Phosphoglycerate kinase, EC 2.7.2.3
   3-Phospho-D-glycerate + ATP <-> 3-Phospho-D-glyceroyl phosphate + ADP  (cytosol)
   Genes: WP_018085494.1

7. Glyceraldehyde-3-phosphate dehydrogenase, EC 1.2.1.59
   Glyceraldehyde 3-phosphate + Nicotinamide adenine dinucleotide + Phosphate <-> 3-Phospho-D-glyceroyl phosphate + H+ + Nicotinamide adenine dinucleotide - reduced  (cytosol)
   Genes: WP_018085307.1 or WP_018085885.1

8. Glyceraldehyde-3-phosphate dehydrogenase (NAD(P)+) (phosphorylating), EC 1.2.1.59
   3-Phospho-D-glyceroyl phosphate + H+ + Nicotinamide adenine dinucleotide phosphate - reduced -> Glyceraldehyde 3-phosphate + Nicotinamide adenine dinucleotide phosphate + Phosphate  (cytosol)
   Genes: WP_018085493.1

9. Fructose-bisphosphate aldolase, EC 4.1.2.13
   D-Fructose 1,6-bisphosphate <-> Dihydroxyacetone phosphate + Glyceraldehyde 3-phosphate  (cytosol)
   Genes: WP_018086275.1

10. Triose-phosphate isomerase, EC 5.3.1.1
   Dihydroxyacetone phosphate <-> Glyceraldehyde 3-phosphate  (cytosol)
   Genes: WP_018085494.1 or WP_018085495.1

11. Fructose-bisphosphatase, EC 3.1.3.11
   D-Fructose 1,6-bisphosphate + H2O -> D-Fructose 6-phosphate + Phosphate  (cytosol)
   Genes: WP_018086564.1

12. Phosphofructokinase, EC 2.7.1.11
   ATP + D-Fructose 6-phosphate -> ADP + D-Fructose 1,6-bisphosphate + H+  (cytosol)
   Genes: WP_018086773.1 or WP_026176969.1

13. Glycogen phosphorylase
   Glycogen + Phosphate -> D-Glucose 1-phosphate  (cytosol)
   Genes: WP_018085486.1 or WP_018085508.1

14. Glucose-1-phosphate adenylyltransferase, EC 2.7.7.27
   ATP + D-Glucose 1-phosphate + H+ -> ADPglucose + Diphosphate  (cytosol)
   Genes: WP_018086327.1

15. Glycogen synthase (ADPGlc), EC 2.4.1.21
   ADPglucose -> ADP + Glycogen + H+  (cytosol)
   Genes: WP_018085054.1 or WP_018086546.1